Gut microbiome atlas model msp_0597: Peptidoglycan biosynthesis
Organism: unclassified Clostridiales 5 (metagenomic species pangenome msp_0597)
8 reactions.
The model file names no subsystems; reactions are grouped by the subsystem or pathway that their identifiers have in BiGG, VMH, KEGG or MetaCyc, so a group may be only a fragment of its pathway.

1. UDP-N-acetylmuramoyl-L-alanyl-D-glutamyl-L-lysine:alanyl-D-alanine (rxn03140), EC 6.3.2.10
   ATP + Ala-Ala + UDP-N-acetylmuramoyl-L-alanyl-D-glutamyl-L-lysine → ADP + Phosphate + H+ + UDP-N-acetylmuramoyl-L-alanyl-D-glutamyl-L-lysyl-D-alanyl-D-alanine  (cytosol)

2. UDP-N-acetylmuramoyl-L-alanyl-D-glutamyl-L-lysine:alanyl-D-alanine (rxn03141), EC 6.3.2.10
   ATP + Ala-Ala + UDP-N-acetylmuramoyl-L-alanyl-gamma-D-glutamyl-L-lysine → ADP + Phosphate + H+ + UDPMurAc(oyl-L-Ala-D-gamma-Glu-L-Lys-D-Ala-D-Ala)  (cytosol)

3. UDPMurAc(oyl-L-Ala-D-gamma-Glu-L-Lys-D-Ala-D-Ala):undecaprenyl- (rxn03903), EC 2.7.8.13
   Undecaprenylphosphate + UDPMurAc(oyl-L-Ala-D-gamma-Glu-L-Lys-D-Ala-D-Ala) ⇌ UMP + MurAc(oyl-L-Ala-D-gamma-Glu-L-Lys-D-Ala-D-Ala)-diphospho- undecaprenol  (cytosol)

4. UDPMurAc(oyl-L-Ala-D-gamma-Glu-L-Lys-D-Ala-D-Ala):undecaprenyl- (rxn03904), EC 2.7.8.13
   Undecaprenylphosphate + UDP-N-acetylmuramoyl-L-alanyl-D-glutamyl-6-carboxy-L-lysyl-D-alanyl- D-alanine ⇌ UMP + Undecaprenyl-diphospho-N-acetylmuramoyl-L-alanyl-D-glutamyl-meso-2-6-diaminopimeloyl-D-alanyl-D-alanine  (cytosol)

5. UDP-N-acetylglucosamine-N-acetylmuramyl-(pentapeptide)pyrophosphoryl-undecaprenol N-acetylglucosamine transferase (rxn03408), EC 2.4.1.227
   UDP-N-acetylglucosamine + Undecaprenyl-diphospho-N-acetylmuramoyl-L-alanyl-D-glutamyl-meso-2-6-diaminopimeloyl-D-alanyl-D-alanine ⇌ UDP + Undecaprenyl-diphospho-N-acetylmuramoyl--N-acetylglucosamine-L-ala-D-glu-meso-2-6-diaminopimeloyl-D-ala-D-ala  (cytosol)

6. UDP-N-acetylglucosamine-N-acetylmuramyl-(pentapeptide)pyrophosphoryl-undecaprenol N-acetylglucosamine transferase (rxn03933), EC 2.4.1.227
   UDP-N-acetylglucosamine + MurAc(oyl-L-Ala-D-gamma-Glu-L-Lys-D-Ala-D-Ala)-diphospho- undecaprenol ⇌ UDP + Undecaprenyl-diphospho-N-acetylmuramoyl-(N-acetylglucosamine)-L-alanyl-gamma-D-glutamyl-L-lysyl-D-alanyl-D-alanine  (cytosol)

7. Undecaprenyl-diphospho-N-acetylmuramoyl-(N-acetylglucosamine)- (rxn03407), EC 6.3.1.2
   ATP + NH3 + Undecaprenyl-diphospho-N-acetylmuramoyl-(N-acetylglucosamine)-L-alanyl-gamma-D-glutamyl-L-lysyl-D-alanyl-D-alanine → ADP + Phosphate + H+ + Undecaprenyl-diphospho-N-acetylmuramoyl-(N-acetylglucosamine)-L-alanyl-D-isoglutaminyl-L-lysyl-D-alanyl-D-alanine  (cytosol)

8. Undecaprenyl-diphosphate phosphohydrolase (rxn03901), EC 3.6.1.27
   H2O + Bactoprenyl diphosphate → Phosphate + H+ + Undecaprenylphosphate  (cytosol)